DUMP biosynthesis in Sphaerobacter thermophilus DSM 20745

Class: Pyrimidine metabolism. Proteins placed by automatic annotation (unreviewed entries).

Sub-pathway: dUMP from dCTP (dUTP route)
Step 1 of 2: dCTP deaminase (EC 3.5.4.13). Genes: dcd (Sthe_2300, D1C775)
  dCTP + H2O + H(+) = dUTP + NH4(+) [RHEA:22680]
